1,4-dihydroxy-2-naphthoate biosynthesis in Micromonospora sagamiensis

Class: Quinol/quinone metabolism. Proteins placed by automatic annotation (unreviewed entries).

Other members. Genes: JD81_02316 (A0A562WEV7), JD81_02950 (A0A562WGK3)
